Organism: Falsiroseomonas algicola. Proteins placed by automatic annotation (unreviewed entries).

Member: UDP-glucose 4-epimerase (EC 5.1.3.2). Genes: galE (G3576_10605, A0A6M1LJE1)
  UDP-alpha-D-glucose = UDP-alpha-D-galactose [RHEA:22168]

Pathway: galactose metabolism (carbohydrate metabolism) in Falsiroseomonas algicola.
